Threonine biosynthesis in Nibricoccus aquaticus HZ-65

Genome GCF_002310495.1 (Verrucomicrobiota); 2 of 3 orthologous groups present.

- ThrB, Homoserine kinase (COG0083; EC 2.7.1.39): CMV30_RS15750 (WP_096056915.1, 305 aa)
  L-homoserine + ATP = O-phospho-L-homoserine + ADP + H(+)
- ThrC, Threonine synthase (COG0498; EC 4.2.3.1): CMV30_RS17745 (WP_096057267.1, 453 aa)
  O-phospho-L-homoserine + H2O = L-threonine + phosphate
Not found in this genome: SrkA (COG2334)
